A KEGG organism pathway
Organism: Paracoccus versutus (Prokaryotes > Bacteria > Alphaproteobacteria > Paracoccus)
Projected from a reference pathway through KEGG orthologs, so not all of it need apply to this organism.

Genes:
* ligA (E3U25_06485): NAD-dependent DNA ligase LigA [K01972; EC 6.5.1.2]
* polA (E3U25_04690): DNA polymerase I [K02335; EC 2.7.7.7]
* E3U25_04195: DNA helicase II [K03657; EC 5.6.2.4]
* uvrA (E3U25_16985): excinuclease ABC subunit A [K03701]
* uvrB (E3U25_05695): excinuclease ABC subunit B [K03702]
* uvrC (E3U25_17505): excinuclease ABC subunit C [K03703]
* mfd (E3U25_11980): transcription-repair coupling factor [K03723; EC 5.6.2.4]

Name of this pathway: Nucleotide excision repair - Paracoccus versutus
KEGG pathway pver03420
Class: Genetic Information Processing > Replication and repair
